Nitrate reduction (assimilation) in Rhizobacter gummiphilus

Class: Nitrogen metabolism. Proteins placed by automatic annotation (unreviewed entries).

Other members. Genes: A4W93_14735 (A0A1W6LA41)
